Photobacterium_phosphoreum_S48_bc43_testmultiplegenomes (TheMEMOLab/SalmonMicrobialGenomeAtlas_SMGA): Pyruvate metabolism
Organism: Photobacterium phosphoreum
26 reactions and 45 genes.

1. aldehyde dehydrogenase (aminoacetaldehyde, nad[c]) (AACGLYDH)
   Aminoacetaldehyde + H2O + NAD+ <-> Glycine + 2 H+ + NADH  (cytosol)
   Genes: Photobacterium_phosphoreum_S48_bc43__testmultiplegenomes.RAST.CDS.4178

2. alcohol dehydrogenase (glycerol) (ALCD19), EC 1.1.1.21, 1.1.1.72
   D-Glyceraldehyde + H+ + NADH <-> Glycerol + NAD+  (cytosol)
   Genes: Photobacterium_phosphoreum_S48_bc43__testmultiplegenomes.RAST.CDS.1315 or Photobacterium_phosphoreum_S48_bc43__testmultiplegenomes.RAST.CDS.3056 or Photobacterium_phosphoreum_S48_bc43__testmultiplegenomes.RAST.CDS.3062 or Photobacterium_phosphoreum_S48_bc43__testmultiplegenomes.RAST.CDS.1267 or Photobacterium_phosphoreum_S48_bc43__testmultiplegenomes.RAST.CDS.1266 or Photobacterium_phosphoreum_S48_bc43__testmultiplegenomes.RAST.CDS.3496

3. Alcohol Dehydrogenase (D-Lactaldehyde) (ALCD22_D)
   (R)-lactaldehyde + NAD+ -> H+ + methylglyoxal + NADH  (cytosol)
   Genes: Photobacterium_phosphoreum_S48_bc43__testmultiplegenomes.RAST.CDS.520

4. Aldose Reductase (Methylglyoxal) (ALR2), EC 1.1.1, 1.1.1.-
   H+ + methylglyoxal + NADPH -> hydroxyacetone + NADP+  (cytosol)
   Genes: Photobacterium_phosphoreum_S48_bc43__testmultiplegenomes.RAST.CDS.4671

5. Lactoylglutathione Lyase (LGTHL), EC 4.4.1.5
   Reduced glutathione + methylglyoxal -> (R)-S-lactoylglutathionate(1-)  (cytosol)
   Genes: Photobacterium_phosphoreum_S48_bc43__testmultiplegenomes.RAST.CDS.4337 or Photobacterium_phosphoreum_S48_bc43__testmultiplegenomes.RAST.CDS.2145

6. Hydroxyacylglutathione Hydrolase (GLYOX), EC 3.1.2.6
   H2O + (R)-S-lactoylglutathionate(1-) -> Reduced glutathione + H+ + D-lactate  (cytosol)
   Genes: Photobacterium_phosphoreum_S48_bc43__testmultiplegenomes.RAST.CDS.2863

7. D-Lactate Dehydrogenase (LDH_D), EC 1.1.1.28
   D-lactate + NAD+ <-> H+ + NADH + Pyruvate  (cytosol)
   Genes: Photobacterium_phosphoreum_S48_bc43__testmultiplegenomes.RAST.CDS.2394 or Photobacterium_phosphoreum_S48_bc43__testmultiplegenomes.RAST.CDS.2393

8. 2-aceto-2-hydroxybutanoate synthase (ACHBS), EC 2.2.1.6
   2-Oxobutanoate + H+ + Pyruvate -> (S)-2-Aceto-2-hydroxybutanoate + CO2  (cytosol)
   Genes: Photobacterium_phosphoreum_S48_bc43__testmultiplegenomes.RAST.CDS.2238 or (Photobacterium_phosphoreum_S48_bc43__testmultiplegenomes.RAST.CDS.543 or Photobacterium_phosphoreum_S48_bc43__testmultiplegenomes.RAST.CDS.544 or Photobacterium_phosphoreum_S48_bc43__testmultiplegenomes.RAST.CDS.202) or (Photobacterium_phosphoreum_S48_bc43__testmultiplegenomes.RAST.CDS.545 or Photobacterium_phosphoreum_S48_bc43__testmultiplegenomes.RAST.CDS.201)

9. pyruvate dehydrogenase (PDH), EC 1.2.1, 1.2.1.51, 1.2.4.1
   CoA + NAD+ + Pyruvate -> Acetyl-CoA + CO2 + NADH  (cytosol)
   Genes: Photobacterium_phosphoreum_S48_bc43__testmultiplegenomes.RAST.CDS.3127 or Photobacterium_phosphoreum_S48_bc43__testmultiplegenomes.RAST.CDS.3125 or Photobacterium_phosphoreum_S48_bc43__testmultiplegenomes.RAST.CDS.3126

10. acetaldehyde dehydrogenase (acetylating) (ACALD), EC 1.2.1.10
   Acetaldehyde + CoA + NAD+ <-> Acetyl-CoA + H+ + NADH  (cytosol)
   Genes: (Photobacterium_phosphoreum_S48_bc43__testmultiplegenomes.RAST.CDS.3062 or Photobacterium_phosphoreum_S48_bc43__testmultiplegenomes.RAST.CDS.3056 or Photobacterium_phosphoreum_S48_bc43__testmultiplegenomes.RAST.CDS.1315 or Photobacterium_phosphoreum_S48_bc43__testmultiplegenomes.RAST.CDS.1266 or Photobacterium_phosphoreum_S48_bc43__testmultiplegenomes.RAST.CDS.3496 or Photobacterium_phosphoreum_S48_bc43__testmultiplegenomes.RAST.CDS.1267) or (Photobacterium_phosphoreum_S48_bc43__testmultiplegenomes.RAST.CDS.1266 or Photobacterium_phosphoreum_S48_bc43__testmultiplegenomes.RAST.CDS.1267)

11. Acetyl-CoA:carbon-dioxide ligase (ADP-forming) (ACCOACL)
   Acetyl-CoA + Carboxybiotin-carboxyl-carrier protein -> Holocarboxylase (biotin covalent bound to Lys residue of apoC) + Malonyl-CoA  (cytosol)
   Genes: Photobacterium_phosphoreum_S48_bc43__testmultiplegenomes.RAST.CDS.2626 and (Photobacterium_phosphoreum_S48_bc43__testmultiplegenomes.RAST.CDS.2880 or Photobacterium_phosphoreum_S48_bc43__testmultiplegenomes.RAST.CDS.2881)

12. phosphotransacetylase (PTAr), EC 2.3.1.8
   Acetyl-CoA + phosphate <-> Acetyl phosphate + CoA  (cytosol)
   Genes: Photobacterium_phosphoreum_S48_bc43__testmultiplegenomes.RAST.CDS.2760

13. acetate kinase (ACKr), EC 2.7.2.1, 2.7.2.15
   Acetate + ATP <-> Acetyl phosphate + ADP  (cytosol)
   Genes: Photobacterium_phosphoreum_S48_bc43__testmultiplegenomes.RAST.CDS.3538 or Photobacterium_phosphoreum_S48_bc43__testmultiplegenomes.RAST.CDS.2759 or Photobacterium_phosphoreum_S48_bc43__testmultiplegenomes.RAST.CDS.3539

14. acylphosphatase (2) (ACYP_2), EC 3.6.1.7
   Acetyl phosphate + H2O -> Acetate + H+ + phosphate  (cytosol)
   Genes: Photobacterium_phosphoreum_S48_bc43__testmultiplegenomes.RAST.CDS.4703 or Photobacterium_phosphoreum_S48_bc43__testmultiplegenomes.RAST.CDS.2180

15. pyruvate formate lyase (PFL), EC 2.3.1.54
   CoA + Pyruvate -> Acetyl-CoA + Formate  (cytosol)
   Genes: Photobacterium_phosphoreum_S48_bc43__testmultiplegenomes.RAST.CDS.2739

16. Formate-hydrogen lyase (FHL)
   Formate + H+ -> CO2 + Hydrogen  (cytosol)
   Genes: Photobacterium_phosphoreum_S48_bc43__testmultiplegenomes.RAST.CDS.4717 or Photobacterium_phosphoreum_S48_bc43__testmultiplegenomes.RAST.CDS.4715 or Photobacterium_phosphoreum_S48_bc43__testmultiplegenomes.RAST.CDS.4716 or Photobacterium_phosphoreum_S48_bc43__testmultiplegenomes.RAST.CDS.4714

17. pyruvate decarboxylase (PYRDC), EC 4.1.1.1
   H+ + Pyruvate -> Acetaldehyde + CO2  (cytosol)
   Genes: Photobacterium_phosphoreum_S48_bc43__testmultiplegenomes.RAST.CDS.3546

18. D-lactate dehydrogenase (LDH_D2)
   D-lactate + Ubiquinone-8 -> Pyruvate + Ubiquinol-8  (cytosol)
   Genes: Photobacterium_phosphoreum_S48_bc43__testmultiplegenomes.RAST.CDS.2394 or Photobacterium_phosphoreum_S48_bc43__testmultiplegenomes.RAST.CDS.2393

19. alcohol dehydrogenase Propanal (ALCDPPAL)
   H+ + NADH + Propanal <-> NAD+ + 1-Propanol  (cytosol)
   Genes: Photobacterium_phosphoreum_S48_bc43__testmultiplegenomes.RAST.CDS.3062 or Photobacterium_phosphoreum_S48_bc43__testmultiplegenomes.RAST.CDS.3056 or Photobacterium_phosphoreum_S48_bc43__testmultiplegenomes.RAST.CDS.1315 or Photobacterium_phosphoreum_S48_bc43__testmultiplegenomes.RAST.CDS.3496 or Photobacterium_phosphoreum_S48_bc43__testmultiplegenomes.RAST.CDS.1266 or Photobacterium_phosphoreum_S48_bc43__testmultiplegenomes.RAST.CDS.1267

20. Lactaldehyde Dehydrogenase (LCADi), EC 1.2.1.22
   H2O + (S)-lactaldehyde + NAD+ -> 2 H+ + L-lactate + NADH  (cytosol)
   Genes: Photobacterium_phosphoreum_S48_bc43__testmultiplegenomes.RAST.CDS.3481 or Photobacterium_phosphoreum_S48_bc43__testmultiplegenomes.RAST.CDS.3480

21. L-Lactate dehydrogenase, irreversible (L_LACD)
   2 Ferricytochrome c + L-lactate -> 2 Ferrocytochrome C + 2 H+ + Pyruvate  (cytosol)
   Genes: Photobacterium_phosphoreum_S48_bc43__testmultiplegenomes.RAST.CDS.1914

22. L-Lactate dehydrogenase (ubiquinone) (L_LACD2), EC 1.1.2.3
   L-lactate + Ubiquinone-8 -> Pyruvate + Ubiquinol-8  (cytosol)
   Genes: Photobacterium_phosphoreum_S48_bc43__testmultiplegenomes.RAST.CDS.1914

23. L-Lactate dehydrogenase (menaquinone) (L_LACD3), EC 1.1.2.3
   L-lactate + Menaquinone 8 -> Menaquinol 8 + Pyruvate  (cytosol)
   Genes: Photobacterium_phosphoreum_S48_bc43__testmultiplegenomes.RAST.CDS.1914

24. phosphoenolpyruvate carboxylase, reversible (PPCr)
   H+ + Oxaloacetate + phosphate <-> CO2 + H2O + Phosphoenolpyruvate  (cytosol)
   Genes: Photobacterium_phosphoreum_S48_bc43__testmultiplegenomes.RAST.CDS.3343 or Photobacterium_phosphoreum_S48_bc43__testmultiplegenomes.RAST.CDS.3342

25. Dihydroxyacetone phosphotransferase (DHAPT), EC 2.7.1.121
   glycerone + Phosphoenolpyruvate -> Dihydroxyacetone phosphate + Pyruvate  (cytosol)
   Genes: Photobacterium_phosphoreum_S48_bc43__testmultiplegenomes.RAST.CDS.976

26. Methylglyoxal Synthase (MGSA), EC 4.2.3.3
   Dihydroxyacetone phosphate -> methylglyoxal + phosphate  (cytosol)
   Genes: Photobacterium_phosphoreum_S48_bc43__testmultiplegenomes.RAST.CDS.2367